Translation factors in Leeuwenhoekiella palythoae F5

Genome GCF_020310025.1 (Bacteroidota); 12 of 21 orthologous groups present.

- SUI1, Translation initiation factor 1 (eIF-1/SUI1) (COG0023): LDL79_RS01635 (WP_225598912.1, 110 aa)
- TufA, Translation elongation factor EF-Tu, a GTPase (COG0050): LDL79_RS03185 (WP_072983799.1, 395 aa)
- Pth, Peptidyl-tRNA hydrolase (COG0193; EC 3.1.1.29): LDL79_RS06105 (WP_225599551.1, 188 aa)
  an N-acyl-L-alpha-aminoacyl-tRNA + H2O = an N-acyl-L-amino acid + a tRNA + H(+)
- PrfA, Protein chain release factor RF1 (COG0216): LDL79_RS04430 (WP_072983865.1, 358 aa)
- Efp, Translation elongation factor P (EF-P)/translation initiation factor 5A (eIF-5A) (COG0231): LDL79_RS16280 (WP_072982142.1, 188 aa)
- Tsf, Translation elongation factor EF-Ts (COG0264): LDL79_RS05550 (WP_072983043.1, 321 aa)
- InfC, Translation initiation factor IF-3 (COG0290): LDL79_RS14920 (WP_072979225.1, 183 aa)
- InfA, Translation initiation factor IF-1 (COG0361): LDL79_RS11455 (WP_009779202.1, 71 aa)
- FusA, Translation elongation factor EF-G, a GTPase (COG0480): LDL79_RS11340 (WP_072984099.1, 710 aa)
- InfB, Translation initiation factor IF-2, a GTPase (COG0532): LDL79_RS05385 (WP_225599450.1, 921 aa)
- PrfB, Protein chain release factor PrfB (COG1186): LDL79_RS08245 (WP_225599874.1, 133 aa), LDL79_RS15910 (WP_225598436.1, 368 aa)
- PrfC, Peptide chain release factor RF-3 (COG4108): LDL79_RS03130 (WP_167597835.1, 529 aa)
Not found in this genome: SUI2 (COG1093), GCD2 (COG1184), eRF1 (COG1503), GCD7 (COG1601), TIF6 (COG1976), EFB1 (COG2092), SelB (COG3276), TEF1 (COG5256), GCD11 (COG5257)
